Biosynthesis of various plant secondary metabolites - Periweissella cryptocerci
KEGG pathway wei00999
Organism: Periweissella cryptocerci (Prokaryotes > Bacteria > Bacilli > Periweissella)
Genes are placed on KEGG's reference pathway by orthology. The organism may not use every step.
Only part of this genome's gene assignments is listed here.
Class: Metabolism > Biosynthesis of other secondary metabolites

Reactions
* L-Methionine => S-Adenosyl-L-methionine. Orthophosphate + Diphosphate + S-Adenosyl-L-methionine <=> ATP + L-Methionine + H2O (R00177, EC 2.5.1.6). Catalysed by S-adenosylmethionine synthetase: EQG49_09430.
